L-lysine degradation via saccharopine pathway in Neisseria musculi

Class: Amino-acid degradation. Proteins placed by automatic annotation (unreviewed entries).

Sub-pathway: glutaryl-CoA from L-lysine
Step 6 of 6: dihydrolipoyllysine-residue succinyltransferase (EC 2.3.1.61). Genes: sucB (H7A79_0552, A0A7H1MD38)
  N(6)-[(R)-dihydrolipoyl]-L-lysyl-[protein] + succinyl-CoA = N(6)-[(R)-S(8)-succinyldihydrolipoyl]-L-lysyl-[protein] + CoA [RHEA:15213]
